Gut microbiome atlas model msp_0563, a genome-scale metabolic model of unclassified Lachnospiraceae (metagenomic species pangenome msp_0563): subsystems with one or two reactions
The model file names no subsystems; reactions are grouped by the subsystem or pathway that their identifiers have in BiGG, VMH, KEGG or MetaCyc, so a group may be only a fragment of its pathway.

(aminomethyl)phosphonate degradation
1. Pyrophosphate phosphohydrolase (rxn00001), EC 3.6.1.1
   H2O + PPi => 2 Phosphate + 2 H+  (cytosol)

nylon-6 oligomer degradation
1. N-(6-Aminohexanoyl)-6-aminohexanoate amidohydrolase (rxn00044), EC 3.5.1.46
   H2O + N-(6-Aminohexanoyl)-6-aminohexanoate <=> 2 Epsilcapramine  (cytosol)

Taurine and hypotaurine metabolism
1. Acetyl-CoA:orthophosphate acetyltransferase (rxn00173), EC 2.3.1.8
   Phosphate + Acetyl-CoA + H+ <=> CoA + Acetylphosphate  (cytosol)
2. ATP:acetate phosphotransferase (rxn00225), EC 2.7.2.1, 2.7.2.15
   ADP + Acetylphosphate => ATP + Acetate + H+  (cytosol)

superoxide radicals degradation
1. Superoxide:superoxide oxidoreductase (rxn00206), EC 1.15.1.1
   2 O2- => O2 + H2O2  (cytosol)

glucose and glucose-1-phosphate degradation
1. D-Glucose-1-phosphate phosphohydrolase (rxn00221), EC 3.1.3.10
   H2O + Glucose-1-phosphate => Phosphate + D-Glucose + H+  (cytosol)

D-Alanine metabolism
1. L-Alanine racemase (rxn00283), EC 5.1.1.1
   L-Alanine <=> D-Alanine  (cytosol)
2. D-AlanineD-Alanine ligase (ADP-forming) (rxn00851), EC 6.3.2.4
   ATP + 2 D-Alanine => ADP + Phosphate + H+ + Ala-Ala  (cytosol)

Synthesis and degradation of ketone bodies
1. (S)-3-Hydroxy-3-methylglutaryl-CoA acetoacetate-lyase (rxn00991), EC 4.1.3.4
   HMG-CoA <=> Acetyl-CoA + Acetoacetate  (cytosol)
2. Succinyl-CoA:3-oxo-acid CoA-transferase (rxn00290), EC 2.8.3.5
   Succinyl-CoA + Acetoacetate <=> Succinate + Acetoacetyl-CoA  (cytosol)

superpathway of chorismate metabolism
1. GTP 7,8-8,9-dihydrolase (rxn00299), EC 3.5.4.16
   H2O + GTP => Formate + H+ + 7,8-Dihydroneopterin 3'-triphosphate  (cytosol)

S-methyl-5-thio-alpha-D-ribose 1-phosphate degradation II
1. O-Acetyl-L-homoserine acetate-lyase (adding methanethiol) (rxn00453), EC 2.5.1.49, 4.2.99.10
   MTTL + O-Acetyl-L-homoserine => Acetate + L-Methionine + H+  (cytosol)

beta-Alanine metabolism
1. beta-Aminopropion aldehyde:NAD+ oxidoreductase (rxn00653), EC 1.2.1.3
   H2O + NAD + 3-Aminopropanal => NADH + 2 H+ + beta-Alanine  (cytosol)
2. Propanoyl-CoA:(acceptor) 2,3-oxidoreductase (rxn00673), EC 1.3.99.3
   Acrylyl-CoA + FADH2 => FAD + Propionyl-CoA  (cytosol)

glycerol degradation V
1. Phosphoenolpyruvate:glycerone phosphotransferase (rxn00745), EC 2.7.1.121
   Phosphoenolpyruvate + Glycerone => Pyruvate + Glycerone-phosphate  (cytosol)

Carbon fixation in photosynthetic organisms
1. D-Fructose 6-phosphate:D-glyceraldehyde-3-phosphate glycolaldehyde (rxn00785), EC 2.2.1.1
   D-fructose-6-phosphate + Glyceraldehyde3-phosphate <=> D-Xylulose5-phosphate + D-Erythrose4-phosphate  (cytosol)
2. Sedoheptulose 1,7-bisphosphate D-glyceraldehyde-3-phosphate-lyase (rxn01334), EC 4.1.2.13
   Sedoheptulose 1,7-bisphosphate <=> Glycerone-phosphate + D-Erythrose4-phosphate  (cytosol)

Biotin metabolism
1. Biotin:CoA ligase (AMP-forming) (rxn00792), EC 6.2.1.11, 6.3.4.9, 6.3.4.10, 6.3.4.11, 6.3.4.15
   PPi + Biotinyl-5-AMP => ATP + H+ + BIOT  (cytosol)
2. Biotinyl-5'-AMP:apo-[carboxylase] ligase (AMP-forming) (rxn06864), EC 6.3.4.9, 6.3.4.10, 6.3.4.11, 6.3.4.15
   Biotinyl-5-AMP + Apo-[carboxylase] => AMP + Holo-[carboxylase]  (cytosol)

Toluene degradation
1. 4-hydroxybenzaldehyde:NAD+ oxidoreductase (rxn00957), EC 1.2.1.28, 1.2.1.64, 1.2.1.67
   H2O + NAD + p-Hydroxybenzaldehyde => NADH + 2 H+ + 4-Hydroxybenzoate  (cytosol)

succinoglycan biosynthesis
1. UDP galactose:undecaprenyl-phosphate galactose phosphotransferase (rxn01119), EC 2.7.8.6
   UDP-galactose + Undecaprenylphosphate <=> UMP + alpha-D-Galactosyl-diphosphoundecaprenol  (cytosol)

D-arabinose degradation II
1. D-Arabinose ketol-isomerase (rxn01152), EC 5.3.1.3
   D-Arabinose <=> D-Ribulose  (cytosol)

L-idonate degradation
1. D-Gluconate:NAD+ 5-oxidoreductase (rxn01276), EC 1.1.1.69
   NADH + H+ + 5-Dehydrogluconate => NAD + GLCN  (cytosol)
2. D-Gluconate:NADP+ 5-oxidoreductase (rxn01278), EC 1.1.1.69
   NADPH + H+ + 5-Dehydrogluconate => NADP + GLCN  (cytosol)

sedoheptulose bisphosphate bypass
1. ATP:Sedoheptulose 7-phosphate 1-phosphotransferase (rxn01343), EC 2.7.1.11
   ATP + Sedoheptulose7-phosphate => ADP + Sedoheptulose 1,7-bisphosphate  (cytosol)

L-lysine biosynthesis I
1. L-Aspartate-4-semialdehyde hydro-lyase (adding pyruvate and (rxn01644), EC 4.2.1.52
   Pyruvate + L-Aspartate4-semialdehyde => 2 H2O + H+ + Dihydrodipicolinate  (cytosol)

Diterpenoid biosynthesis
1. (Gibberellin-20),2-oxoglutarate:oxygen oxidoreductase (rxn02158), EC 1.14.11.15
   O2 + 2-Oxoglutarate + Gibberellin 20 => CO2 + Succinate + Gibberellin 1  (cytosol)
2. (gibberellin-20),2-oxoglutarate:oxygen oxidoreductase (rxn04209), EC 1.14.11.15
   O2 + 2-Oxoglutarate + Gibberellin A9 => CO2 + Succinate + Gibberellin A4  (cytosol)

superpathway of seleno-compound metabolism
1. O3-Acetyl-L-serine acetate-lyase (adding hydrogen sulfide) (rxn02571), EC 2.5.1.47
   O-Acetyl-L-serine + Selenide <=> Acetate + H+ + Selenocysteine  (cytosol)

D-Arginine and D-ornithine metabolism
1. D-threo-2,4-diaminopentanoate:NADP+ oxidoreductase(phosphorylating) (rxn02931), EC 1.2.1.12, 1.4.1.12
   H2O + NADP + 2,4-Diaminopentanoate <=> NADPH + NH3 + H+ + 2-Amino-4-oxopentanoate  (cytosol)

Steroid biosynthesis
1. S-Adenosyl-L-methionine:zymosterol C-methyltransferase (rxn03063), EC 2.1.1.41
   S-Adenosyl-L-methionine + Zymosterol => S-Adenosyl-homocysteine + H+ + Fecosterol  (cytosol)
2. rxn07312, EC 2.1.1.41
   S-Adenosyl-L-methionine + Cycloartenol => S-Adenosyl-homocysteine + H+ + 24-Methylenecycloartanol  (cytosol)

enterobacterial common antigen biosynthesis
1. dTDP-4-amino-4,6-dideoxy-D-galactose:2-oxoglutarate aminotransferase (rxn03066), EC 2.6.1.59, 2.6.1.33
   2-Oxoglutarate + dTDP-4-amino-4,6-dideoxy-D-galactose => L-Glutamate + dTDP-4-oxo-6-deoxy-D-glucose  (cytosol)
2. UDP-N-acetylglucosamine:undecaprenylphosphate N-acetylglucosamine -1-phosphate transferase (rxn08040), EC 2.7.8.33
   UDP-N-acetylglucosamine + Undecaprenylphosphate <=> UMP + Undecaprenyl diphospho N-acetyl-glucosamine  (cytosol)

lactose degradation II
1. 3-Ketolactose galactohydrolase (rxn03273), EC 3.2.1.23
   H2O + 3-Ketolactose => beta-D-Glucose + 3-Keto-beta-D-galactose  (cytosol)

Tyrosine metabolism
1. 3,4-Dihydroxyphenylethyleneglycol:NAD+ oxidoreductase (rxn03333), EC 1.1.1.1
   NADH + H+ + 3,4-Dihydroxymandelaldehyde => NAD + 3,4-Dihydroxyphenylethyleneglycol  (cytosol)

Phenylpropanoid biosynthesis
1. beta-D-Glucosyl-2-coumarinate glucohydrolase (rxn03402), EC 3.2.1.21
   H2O + beta-D-Glucosyl-2-coumarinate => D-Glucose + 2-Coumarinate  (cytosol)
2. S-adenosyl-L-methionine:caffeoyl-CoA 3-O-methyltransferase (rxn04432), EC 2.1.1.104
   S-Adenosyl-L-methionine + 5-Hydroxyferuloyl-CoA <=> S-Adenosyl-homocysteine + H+ + Sinapoyl-CoA  (cytosol)

Caprolactam degradation
1. 6-Hydroxyhexanoate:NADP+ oxidoreductase (rxn03546), EC 1.1.1.2
   NADPH + H+ + 6-Oxohexanoate => NADP + 6-Hydroxyhexanoate  (cytosol)

Chlorocyclohexane and chlorobenzene degradation
1. Chloroacetic acid halidohydrolase (rxn03599), EC 3.8.1.2, 3.8.1.3
   H2O + Chloroacetic acid <=> H+ + Cl- + Glycolate  (cytosol)

poly(ribitol phosphate) wall teichoic acid biosynthesis I (B. subtilis)
1. UDP-N-acetyl-D-mannosamine:N-acetyl-beta-D- (rxn03852), EC 2.4.1.187
   UDP-N-acetyl-D-mannosamine + Undecaprenyl diphospho N-acetyl-glucosamine <=> UDP + N-Acetyl-beta-D-mannosaminyl-1,4-N-acetyl-D- glucosaminyldiphosphoundecaprenol  (cytosol)

Butirosin and neomycin biosynthesis
1. FMNH2:NAD+ oxidoreductase (rxn03974), EC 1.5.1.29
   NADH + FMN + H+ => NAD + FMNH2  (cytosol)
2. FMNH2:NADP+ oxidoreductase (rxn03975), EC 1.5.1.29
   NADPH + FMN + H+ => NADP + FMNH2  (cytosol)

Xylene degradation
1. 2-Hydroxy-5-methyl-cis,cis-muconic-semialdehyde formylhydrolase (rxn04096), EC 3.7.1.9
   H2O + 2-Hydroxy-5-methyl-cis,cis-muconic semialdehyde => Formate + H+ + 2-Hydroxy-cis-hex-2,4-dienoate  (cytosol)

Limonene and pinene degradation
1. Aldehyde:NAD+ oxidoreductase (rxn04234), EC 1.2.1.3
   H2O + NAD + Perillaldehyde => NADH + 2 H+ + Perillic acid  (cytosol)

Polyketide sugar unit biosynthesis
1. rxn04301, EC 2.1.1.235
   2 S-Adenosyl-L-methionine + dTDP-3-amino-3,6-dideoxy-D-glucose => 2 S-Adenosyl-homocysteine + 2 H+ + dTDP-D-mycaminose  (cytosol)

Biosynthesis of ansamycins
1. sedoheptulose-7-phosphate:D-glyceraldehyde-3-phosphate (rxn04443), EC 2.2.1.1
   ribose-5-phosphate + Aminofructose 6-phosphate => Sedoheptulose7-phosphate + Iminoerythrose 4-phosphate  (cytosol)

Biosynthesis of vancomycin group antibiotics
1. rxn04482
   FMN + (S)-4-Hydroxymandelate => FMNH2 + 4-Hydroxybenzoylformate  (cytosol)

Naphthalene degradation
1. alcohol:NAD+ oxidoreductase (rxn04726), EC 1.1.1.1
   NADH + H+ + 1-Naphthaldehyde => NAD + 1-Naphthalenemethanol  (cytosol)
2. alcohol:NAD+ oxidoreductase (rxn04736), EC 1.1.1.1
   NADH + H+ + 2-Naphthaldehyde => NAD + (2-Naphthyl)methanol  (cytosol)

Metabolism of xenobiotics by cytochrome P450
1. 1,2-Dihydronaphthalene-1,2-diol dehydrogenase (rxn04822), EC 1.3.1.20
   NADP + 1,2-Dihydronaphthalene-1,2-diol => NADPH + H+ + 1,2-Naphthalenediol  (cytosol)

Arachidonic acid metabolism
1. Glutathione: 5-HPETE oxidoreductase (rxn04840), EC 1.11.1.9
   2 GSH + 5(S)-HPETE => H2O + Oxidized glutathione + 5-HETE  (cytosol)
2. Glutathione: 15-HPETE oxidoreductase (rxn04841), EC 1.11.1.9
   2 GSH + 15(S)-HPETE => H2O + Oxidized glutathione + 15(S)-HETE  (cytosol)

adenosylcobalamin biosynthesis II (aerobic)
1. S-adenosyl-L-methionine:precorrin-1 C-methyltransferase (rxn05006), EC 2.1.1.107
   S-Adenosyl-homocysteine + H+ + Precorrin 2 => S-Adenosyl-L-methionine + Precorrin 1  (cytosol)
2. S-adenosyl-L-methionine:uroporphyrinogen-III C-methyltransferase (rxn05005), EC 2.1.1.107
   S-Adenosyl-homocysteine + H+ + Precorrin 1 => S-Adenosyl-L-methionine + UroporphyrinogenIII  (cytosol)

glycine betaine biosynthesis IV (from glycine)
1. S-adenosyl-L-methionine:sarcosine N-methyltransferase (rxn05010), EC 2.1.1.156, 2.1.1.157
   S-Adenosyl-L-methionine + Sarcosine => S-Adenosyl-homocysteine + H+ + Dimethylglycine  (cytosol)
2. S-adenosyl-L-methionine:N,N-dimethylglycine N-methyltransferase (rxn05011), EC 2.1.1.157
   S-Adenosyl-homocysteine + H+ + BET => S-Adenosyl-L-methionine + Dimethylglycine  (cytosol)

long-chain fatty acid activation
1. fatty-acid--CoA ligase (tetradecanoate) (rxn05736), EC 6.2.1.3
   ATP + CoA + H+ + Myristic acid => PPi + AMP + Myristoyl-CoA  (cytosol)

N-Glycan biosynthesis
1. GDPmannose:dolichyl-phosphate O-beta-D-mannosyltransferase (rxn05918), EC 2.4.1.83
   GDP-mannose + Dolichyl phosphate <=> GDP + Dolichyl phosphate D-mannose  (cytosol)

S-adenosyl-L-methionine cycle I
1. S-(5-deoxy-D-ribos-5-yl)-L-homocysteine homocysteine-lyase (rxn05958), EC 4.4.1.21
   S-Ribosylhomocysteine => Homocysteine + 4-5-dihydroxy-2-3-pentanedione  (cytosol)

Ether lipid metabolism
1. Acetyl-CoA:1-alkyl-sn-glycero-3-phosphate 2-O-acetyltransferase (rxn06664), EC 2.3.1.51
   Acyl-CoA + 1-Alkyl-sn-glycero-3-phosphate => CoA + 2-Acyl-1-alkyl-sn-glycero-3-phosphate  (cytosol)
2. Lysoplasmalogen ethanolamine phosphohydrolase (rxn07257), EC 3.1.4.-
   H2O + H+ + 1-Alkenylglycerophosphoethanolamine => Phosphoethanolamine + 1-(1-Alkenyl)-sn-glycerol  (cytosol)

Glycosphingolipid biosynthesis - ganglio series
1. D-Galactosyl-N-acetyl-D-galactosaminyl-(N-acetylneuraminyl)-D- (rxn11612), EC 3.2.1.23
   H2O + GM1 => Galactose + GM2  (cytosol)
2. N-Acetyl-D-galactosaminyl-(N-acetylneuraminyl)-D-galactosyl-D- (rxn06737), EC 3.2.1.52
   H2O + GM2 => N-Acetyl-D-chondrosamine + GM3  (cytosol)

Penicillin and cephalosporin biosynthesis
1. Penicillin hydrolase (rxn07099), EC 3.5.2.6
   H2O + Penam => H+ + Penicilloic acid  (cytosol)

UREA CYCLE
1. rxn07456, EC 6.3.5.5
   2 ATP + NH3 + H2CO3 => 2 ADP + Phosphate + H+ + Carbamoylphosphate  (cytosol)

vancomycin resistance I
1. D-Ala-D-Ala dipeptidase (rxn07466), EC 3.4.13.22, 3.4.17.14
   H2O + Ala-Ala <=> 2 D-Alanine  (cytosol)

Biosynthesis of unsaturated fatty acids
1. rxn07573, EC 1.1.1.-
   NADPH + H+ + 3-Oxostearoyl-CoA => NADP + 3-Hydroxystearoyl-CoA  (cytosol)
2. rxn07575, EC 1.3.1.38
   NADPH + H+ + (2E)-Octadecenoyl-CoA => NADP + strcoa  (cytosol)

superpathway of fatty acid biosynthesis II (plant)
1. enoyl-[acyl-carrier-protein] reductase (NADH) (n-C16:0) (rxn08392), EC 1.3.1.9
   NADH + H+ + (2E)-Hexadecenoyl-[acp] => NAD + Palmitoyl-ACP  (cytosol)
2. fatty-acyl-ACP hydrolase (rxn08436), EC 3.1.2.14
   H2O + Palmitoyl-ACP => H+ + Palmitate + ACP  (cytosol)

superpathway of phospholipid biosynthesis I (bacteria)
1. stearoyl-glycerol-3-phosphate O-acyltransferase (rxn10204), EC 2.3.1.15
   Glycerol-3-phosphate + strcoa => CoA + 1-octadecanoyl-sn-glycerol 3-phosphate  (cytosol)

Flavone and flavonol biosynthesis
1. beta-D-glucuronoside glucuronosohydrolase (rxn11513), EC 3.2.1.31
   H2O + Luteolin 7-O-[beta-D-glucuronosyl-(1->2)-beta-D-glucuronide]-4'-O-beta-D- glucuronide => Glucuronate + Luteolin 7-O-beta-D-diglucuronide  (cytosol)

sulfide oxidation III (persulfide dioxygenase)
1. S-sulfanylglutathione:oxygen oxidoreductase (rxn14050), EC 1.13.11.18
   H2O + O2 + S-Sulfanylglutathione => GSH + Sulfite  (cytosol)

ketogluconate metabolism
1. 2-dehydro-L-idonate:NADP+ 5-oxidoreductase (rxn14063), EC 1.1.1.274
   NADP + L-Sorbosonate <=> NADPH + H+ + 2,5-diketo-D-gluconate  (cytosol)

ATP biosynthesis
1. ATP synthase (four protons for one ATP) (periplasm) (rxn08173), EC 3.6.3.14, 7.1.2.2
   ADP [cytosol] + Phosphate [cytosol] + 4 H+ [extracellularC] => H2O [cytosol] + ATP [cytosol] + 3 H+ [cytosol]

L-leucine degradation I
1. 4-Methyl-2-oxopentanoate:NAD+ oxidoreductase (rxn01207_1), EC 1.2.1.25
   ADP + Phosphate + Isovaleryl-CoA => ATP + CoA + Isovaleric acid  (cytosol)